Pathway: Inositol phosphate metabolism - Azotobacter vinelandii DJ
KEGG pathway avn00562
Organism: Azotobacter vinelandii DJ (Prokaryotes > Bacteria > other Gammaproteobacteria > Azotobacter)
Genes are placed on KEGG's reference pathway by orthology. The organism may not use every step.
Class: Metabolism > Carbohydrate metabolism

[Reactions]
  1D-myo-Inositol 3-phosphate => myo-Inositol. 1D-myo-Inositol 3-phosphate + H2O <=> myo-Inositol + Orthophosphate (R01187, EC 3.1.3.25). Catalysed by myo-inositol-1(or 4)-monophosphatase: suhB (Avin_40440).
  Inositol 1-phosphate => myo-Inositol. Inositol 1-phosphate + H2O <=> myo-Inositol + Orthophosphate (R01185, EC 3.1.3.25). Catalysed by myo-inositol-1(or 4)-monophosphatase: suhB.
  myo-Inositol <=> 2,4,6/3,5-Pentahydroxycyclohexanone. myo-Inositol + NAD+ <=> 2,4,6/3,5-Pentahydroxycyclohexanone + NADH + H+ (R01183, EC 1.1.1.18). Catalysed by myo-inositol 2-dehydrogenase / D-chiro-inositol 1-dehydrogenase: Avin_09420, idh (Avin_50110), Avin_31420.
  2,4,6/3,5-Pentahydroxycyclohexanone <=> 3D-3,5/4-Trihydroxycyclohexane-1,2-dione. 2,4,6/3,5-Pentahydroxycyclohexanone <=> 3D-3,5/4-Trihydroxycyclohexane-1,2-dione + H2O (R02782, EC 4.2.1.44). Catalysed by inosose dehydratase: iolE (Avin_50050), Avin_50250.
  3D-3,5/4-Trihydroxycyclohexane-1,2-dione => 5-Deoxy-D-glucuronate. 3D-3,5/4-Trihydroxycyclohexane-1,2-dione + H2O <=> 5-Deoxy-D-glucuronate (R08603, EC 3.7.1.22). Catalysed by 3D-(3,5/4)-trihydroxycyclohexane-1,2-dione acylhydrolase (decyclizing): iolD (Avin_50100).
  5-Deoxy-D-glucuronate <=> 2-Deoxy-5-keto-D-gluconic acid (R08503, EC 5.3.1.30). Catalysed by 5-deoxy-glucuronate isomerase: iolB (Avin_50060).
  2-Deoxy-5-keto-D-gluconic acid => 2-Deoxy-5-keto-D-gluconic acid 6-phosphate. 2-Deoxy-5-keto-D-gluconic acid + ATP <=> 2-Deoxy-5-keto-D-gluconic acid 6-phosphate + ADP (R05661, EC 2.7.1.92). Catalysed by 5-dehydro-2-deoxygluconokinase: iolC (Avin_50040).
  3-Oxopropanoate => Acetyl-CoA. 3-Oxopropanoate + CoA + NAD+ <=> Acetyl-CoA + CO2 + NADH + H+ (R00705, EC 1.2.1.18, 1.2.1.27). Catalysed by malonate-semialdehyde dehydrogenase (acetylating) / methylmalonate-semialdehyde dehydrogenase: mmsA (Avin_13890), iolA (Avin_50080), Avin_10720.
  3-Oxopropanoate => Acetyl-CoA. 3-Oxopropanoate + CoA + NADP+ <=> Acetyl-CoA + CO2 + NADPH + H+ (R00706, EC 1.2.1.18). Catalysed by malonate-semialdehyde dehydrogenase (acetylating) / methylmalonate-semialdehyde dehydrogenase: mmsA, iolA, Avin_10720.
  Glycerone phosphate => D-Glyceraldehyde 3-phosphate. D-Glyceraldehyde 3-phosphate <=> Glycerone phosphate (R01015, EC 5.3.1.1). Catalysed by triosephosphate isomerase (TIM): tpiA-3 (Avin_49910), tpiA-2 (Avin_45770), tpiA-1 (Avin_49960).
  myo-Inositol 4-phosphate => myo-Inositol. myo-Inositol 4-phosphate + H2O <=> myo-Inositol + Orthophosphate (R01186, EC 3.1.3.25). Catalysed by myo-inositol-1(or 4)-monophosphatase: suhB.
  Phytic acid => D-myo-Inositol 1,2,4,5,6-pentakisphosphate. Phytic acid + H2O <=> D-myo-Inositol 1,2,4,5,6-pentakisphosphate + Orthophosphate (R03371, EC 3.1.3.8). Catalysed by 3-phytase: Avin_04970.
  1D-chiro-Inositol <=> 1-Keto-D-chiro-inositol. 1D-chiro-Inositol + NAD+ <=> 1-Keto-D-chiro-inositol + NADH + H+ (R09951, EC 1.1.1.369). Catalysed by myo-inositol 2-dehydrogenase / D-chiro-inositol 1-dehydrogenase: Avin_09420, idh, Avin_31420.
  1-Keto-D-chiro-inositol <=> 2,4,6/3,5-Pentahydroxycyclohexanone (R09952, EC 5.3.99.11). Catalysed by 2-keto-myo-inositol isomerase: Avin_50090.
